L-threonine biosynthesis in Albugo candida

Class: Amino-acid biosynthesis. Proteins placed by automatic annotation (unreviewed entries).

Sub-pathway: L-threonine from L-aspartate
Step 1 of 5: aspartate kinase (EC 2.7.2.4). Genes: BN9_099530 (A0A024GPM9), BN9_100610 (A0A024GPP7)
  L-aspartate + ATP = 4-phospho-L-aspartate + ADP [RHEA:23776]
Step 2 of 5: aspartate-semialdehyde dehydrogenase (EC 1.2.1.11). Genes: BN9_041470 (A0A024G9D8)
  L-aspartate 4-semialdehyde + phosphate + NADP(+) = 4-phospho-L-aspartate + NADPH + H(+) [RHEA:24284]
Step 4 of 5: homoserine kinase (EC 2.7.1.39). Genes: BN9_022430 (A0A024G585)
  L-homoserine + ATP = O-phospho-L-homoserine + ADP + H(+) [RHEA:13985]
